DUMP biosynthesis in Chthonomonas calidirosea T49

Class: Pyrimidine metabolism. Proteins placed by automatic annotation (unreviewed entries).

Sub-pathway: dUMP from dCTP (dUTP route)
Step 2 of 2: dUTP diphosphatase (EC 3.6.1.23). Genes: dut (CCALI_01604, S0EUS6)
  dUTP + H2O = dUMP + diphosphate + H(+) [RHEA:10248]
